# Spipo14G0026000 targets

Organism: Spirodela polyrhiza
Source: PlantRegMap
Method: promoter scan with the factor's binding motif, no further support

Genes with the motif in their promoter (272):
Spipo0G0043800, Spipo2G0109300, Spipo29G0003500, Spipo12G0028000, Spipo22G0034300, Spipo1G0120900, Spipo0G0075100, Spipo3G0055500, Spipo12G0060800, Spipo7G0017500, Spipo9G0009900, Spipo30G0001000, Spipo2G0020400, Spipo0G0084400, Spipo0G0089200, Spipo27G0003200, Spipo13G0040400, Spipo9G0010900, Spipo0G0154800, Spipo1G0059900, Spipo25G0009900, Spipo0G0001500, Spipo2G0075000, Spipo4G0078000, Spipo1G0080500,
Spipo14G0028200, Spipo3G0031800, Spipo3G0000900, Spipo11G0066000, Spipo19G0031200, Spipo1G0059400, Spipo5G0011100, Spipo30G0007700, Spipo4G0001100, Spipo3G0078300, Spipo7G0045800, Spipo13G0019000, Spipo3G0073700, Spipo5G0060900, Spipo23G0026000, Spipo11G0017000, Spipo16G0043000, Spipo6G0056700, Spipo31G0010300, Spipo1G0073900, Spipo3G0014200, Spipo5G0074200, Spipo6G0014800, Spipo9G0061400, Spipo8G0005800,
Spipo3G0067000, Spipo0G0030200, Spipo22G0021200, Spipo3G0068500, Spipo22G0026400, Spipo0G0129200, Spipo1G0058400, Spipo4G0048400, Spipo9G0051900, Spipo3G0068400, Spipo4G0068400, Spipo1G0052800, Spipo24G0021700, Spipo2G0002600, Spipo1G0115300, Spipo0G0106600, Spipo6G0060200, Spipo20G0017400, Spipo19G0002800, Spipo3G0081000, Spipo4G0010900, Spipo25G0017000, Spipo11G0005100, Spipo2G0066900, Spipo20G0008100,
Spipo19G0010700, Spipo14G0007500, Spipo4G0010600, Spipo0G0070200, Spipo17G0025900, Spipo3G0055100, Spipo22G0021300, Spipo28G0012000, Spipo8G0035000, Spipo2G0077300, Spipo1G0058500, Spipo20G0035300, Spipo12G0000500, Spipo21G0037800, Spipo0G0168800, Spipo8G0011500, Spipo26G0017700, Spipo29G0021200, Spipo6G0035700, Spipo4G0006800, Spipo18G0013500, Spipo28G0009700, Spipo22G0035800, Spipo0G0063500, Spipo28G0015200,
Spipo10G0008000, Spipo6G0014900, Spipo2G0055200, Spipo3G0020300, Spipo16G0011800, Spipo10G0015700, Spipo31G0001700, Spipo12G0046900, Spipo24G0029200, Spipo30G0012700, Spipo0G0160700, Spipo10G0015800, Spipo2G0114800, Spipo6G0045800, Spipo17G0035400, Spipo1G0003500, Spipo6G0026200, Spipo4G0071900, Spipo8G0017100, Spipo11G0040800, Spipo1G0076400, Spipo0G0111900, Spipo23G0031200, Spipo5G0059800, Spipo0G0188900,
Spipo8G0064300, Spipo2G0022200, Spipo0G0059200, Spipo28G0027100, Spipo7G0021100, Spipo7G0065100, Spipo5G0055700, Spipo3G0005500, Spipo9G0068600, Spipo25G0002800, Spipo16G0007800, Spipo21G0010700, Spipo6G0002600, Spipo11G0064100, Spipo10G0011000, Spipo20G0017300, Spipo7G0030400, Spipo10G0040500, Spipo0G0113600, Spipo3G0097200, Spipo19G0035700, Spipo24G0023500, Spipo18G0039200, Spipo8G0013400, Spipo0G0106500,
Spipo13G0051500, Spipo20G0017700, Spipo9G0069100, Spipo5G0069000, Spipo3G0055200, Spipo5G0035300, Spipo2G0087200, Spipo3G0088100, Spipo0G0115300, Spipo7G0037800, Spipo3G0106600, Spipo8G0052800, Spipo14G0049800, Spipo0G0100500, Spipo26G0013600, Spipo16G0041900, Spipo13G0023900, Spipo3G0086100, Spipo5G0067900, Spipo3G0106000, Spipo22G0023400, Spipo0G0137300, Spipo1G0098800, Spipo2G0102300, Spipo1G0117300,
Spipo1G0044300, Spipo7G0053300, Spipo4G0072700, Spipo6G0020900, Spipo9G0023600, Spipo20G0016200, Spipo21G0011400, Spipo17G0033800, Spipo12G0023600, Spipo11G0029100, Spipo0G0102500, Spipo11G0023900, Spipo0G0143100, Spipo11G0040900, Spipo29G0021600, Spipo5G0010100, Spipo0G0149600, Spipo23G0000800, Spipo11G0041700, Spipo12G0039400, Spipo5G0060500, Spipo13G0043400, Spipo3G0038900, Spipo2G0023600, Spipo12G0055400,
Spipo7G0006800, Spipo25G0013800, Spipo16G0040000, Spipo10G0036400, Spipo3G0050800, Spipo13G0052700, Spipo0G0030300, Spipo7G0056100, Spipo0G0134700, Spipo23G0044300, Spipo22G0000900, Spipo12G0033400, Spipo13G0037200, Spipo7G0044600, Spipo13G0011200, Spipo2G0063800, Spipo9G0012900, Spipo18G0036700, Spipo0G0184000, Spipo2G0069900, Spipo23G0033200, Spipo11G0043100, Spipo3G0070900, Spipo4G0044700, Spipo28G0023000,
Spipo2G0065700, Spipo6G0034400, Spipo0G0153000, Spipo8G0058600, Spipo4G0026500, Spipo20G0022600, Spipo8G0052700, Spipo2G0016400, Spipo3G0074100, Spipo0G0023600, Spipo12G0064900, Spipo11G0016300, Spipo3G0047800, Spipo8G0008100, Spipo3G0002600, Spipo32G0001200, Spipo11G0032400, Spipo28G0022900, Spipo12G0033500, Spipo24G0017900, Spipo4G0005100, Spipo2G0029600, Spipo17G0018100, Spipo23G0018900, Spipo2G0107400,
Spipo11G0012700, Spipo10G0041400, Spipo14G0043200, Spipo0G0127100, Spipo22G0028200, Spipo6G0055800, Spipo16G0052600, Spipo3G0041500, Spipo2G0075400, Spipo29G0008900, Spipo1G0047400, Spipo2G0071500, Spipo4G0061100, Spipo1G0117700, Spipo29G0008100, Spipo4G0083900, Spipo7G0034400, Spipo4G0104200, Spipo2G0010100, Spipo16G0051300, Spipo0G0121700, Spipo7G0067200
